Nucleotide Salvage Pathway in Moraxella caviae CCUG 355
Subsystem of EMBL GEMs Moraxella caviae CCUG 355, a genome-scale metabolic model of Moraxella caviae CCUG 355. It holds 55 reactions and 32 genes.
The model file names no subsystems; reactions are grouped by the subsystem or pathway that their identifiers have in BiGG, VMH, KEGG or MetaCyc, so a group may be only a fragment of its pathway.

1. Adenylate kinase, EC 2.7.4.3
   AMP + ATP <=> 2 ADP  (cytosol)
   Genes: WP_078276204.1

2. Adentylate kinase (GTP), EC 2.7.4.4
   AMP + GTP <=> ADP + GDP  (cytosol)
   Genes: WP_078276204.1

3. Adenylate cyclase, EC 4.6.1.1
   ATP => CAMP + Diphosphate  (cytosol)

4. 3',5'-cyclic-nucleotide phosphodiesterase, EC 3.1.4.53
   CAMP + H2O => AMP + H+  (cytosol)
   Genes: WP_078276858.1

5. Adenosine kinase, EC 2.7.1.74
   Adenosine + ATP => ADP + AMP + H+  (cytosol)
   Genes: WP_078276204.1 or WP_078276284.1

6. Adenine phosphoribosyltransferase, EC 2.4.2.8
   Adenine + 5-Phospho-alpha-D-ribose 1-diphosphate => AMP + Diphosphate  (cytosol)
   Genes: WP_078277517.1

7. ATP amine hydrolysis (spontaneous), EC 3.5.4.18
   ATP + H+ + H2O => ITP + Ammonium  (cytosol)
   Genes: none (spontaneous)

8. Adentylate kinase (ITP)
   AMP + ITP <=> ADP + IDP  (cytosol)
   Genes: WP_078276204.1

9. Nucleoside-triphosphatase (ITP), EC 3.6.1.5
   H2O + ITP => H+ + IDP + Phosphate  (cytosol)
   Genes: WP_078277592.1

10. Nucleoside triphosphate pyrophosphorylase (itp), EC 3.6.1.8
   H2O + ITP => H+ + IMP + Diphosphate  (cytosol)
   Genes: WP_078277223.1 or WP_078277283.1

11. Cytosine deaminase, EC 3.5.4.1
   Cytosine + H+ + H2O => Ammonium + Uracil  (cytosol)
   Genes: WP_078277470.1

12. Uracil phosphoribosyltransferase, EC 2.4.2.9
   5-Phospho-alpha-D-ribose 1-diphosphate + Uracil => Diphosphate + UMP  (cytosol)
   Genes: WP_078276699.1

13. UMP kinase, EC 2.7.4.4
   ATP + UMP <=> ADP + UDP  (cytosol)
   Genes: WP_078276569.1 or WP_078277471.1

14. Cytidylate kinase (CMP), EC 2.7.4.25
   ATP + CMP <=> ADP + CDP  (cytosol)
   Genes: WP_078277471.1

15. Nucleoside-diphosphate kinase (ATP:CDP), EC 2.7.4.6
   ATP + CDP <=> ADP + CTP  (cytosol)
   Genes: WP_078276124.1 or WP_078276204.1

16. Nucleoside-triphosphatase (CTP), EC 3.6.1.5
   CTP + H2O => CDP + H+ + Phosphate  (cytosol)
   Genes: WP_078277592.1

17. Ribonucleoside-diphosphate reductase (CDP), EC 1.17.4.1
   CDP + Reduced thioredoxin => DCDP + H2O + Oxidized thioredoxin  (cytosol)
   Genes: WP_078276659.1 or (WP_078276345.1 and WP_078277434.1) or (WP_078276345.1 and WP_078276659.1 and WP_078277434.1)

18. Cytidylate kinase (dCMP), EC 2.7.4.25
   ATP + DCMP <=> ADP + DCDP  (cytosol)
   Genes: WP_078277471.1

19. Nucleoside-diphosphate kinase (ATP:dCDP), EC 2.7.4.6
   ATP + DCDP <=> ADP + DCTP  (cytosol)
   Genes: WP_078276124.1 or WP_078276204.1

20. DCTP deaminase, EC 3.5.4.13
   DCTP + H+ + H2O => DUTP + Ammonium  (cytosol)
   Genes: WP_078275712.1

21. DUTP diphosphatase, EC 3.6.1.23
   DUTP + H2O => DUMP + H+ + Diphosphate  (cytosol)
   Genes: WP_078277174.1 or WP_078277283.1

22. Thymidylate synthase, EC 2.1.1.45
   DUMP + 5,10-Methylenetetrahydrofolate => 7,8-Dihydrofolate + DTMP  (cytosol)
   Genes: WP_078276035.1 or WP_078276292.1

23. DTMP kinase, EC 2.7.4.9
   ATP + DTMP <=> ADP + DTDP  (cytosol)
   Genes: WP_078275956.1

24. Nucleoside-diphosphate kinase (ATP:dTDP), EC 2.7.4.6
   ATP + DTDP <=> ADP + DTTP  (cytosol)
   Genes: WP_078276124.1 or WP_078276204.1

25. Nucleoside triphosphate pyrophosphorylase (dttp), EC 3.6.1.19
   DTTP + H2O => DTMP + H+ + Diphosphate  (cytosol)
   Genes: WP_078277283.1

26. Uridylate kinase (dUMP), EC 2.7.4.9
   ATP + DUMP <=> ADP + DUDP  (cytosol)
   Genes: WP_078275956.1

27. Nucleoside-diphosphate kinase (ATP:dUDP), EC 2.7.4.6
   ATP + DUDP <=> ADP + DUTP  (cytosol)
   Genes: WP_078276124.1 or WP_078276204.1

28. Nucleoside triphosphate pyrophosphorylase (dctp), EC 3.6.1.65
   DCTP + H2O => DCMP + H+ + Diphosphate  (cytosol)
   Genes: WP_078277283.1

29. Nucleoside triphosphate pyrophosphorylase (ctp), EC 3.6.1.8
   CTP + H2O => CMP + H+ + Diphosphate  (cytosol)
   Genes: WP_078277283.1

30. Diguanylate cyclase
   2 GTP => 2 Diphosphate + Cyclic diguanosine monophosphate  (cytosol)
   Genes: WP_078275634.1 or WP_078276644.1 or WP_078276784.1 or WP_078276863.1 or WP_078277182.1

31. GTP amine hydrolysis (spontaneous)
   GTP + H+ + H2O => Ammonium + XTP  (cytosol)
   Genes: none (spontaneous)

32. Nucleoside triphosphate pyrophosphorylase (xtp), EC 3.6.1.66
   H2O + XTP => H+ + Diphosphate + Xanthosine 5'-phosphate  (cytosol)
   Genes: WP_078277223.1

33. Linear diguanylate phosphodiesterase
   H2O + 5-Phosphoguanylyl(3->5)guanosine => 2 GMP + H+  (cytosol)

34. Guanylate kinase (GMP:ATP), EC 2.7.4.8
   ATP + GMP <=> ADP + GDP  (cytosol)
   Genes: WP_078276639.1

35. Nucleoside-diphosphate kinase (ATP:GDP), EC 2.7.4.6
   ATP + GDP <=> ADP + GTP  (cytosol)
   Genes: WP_078276124.1 or WP_078276204.1

36. Nucleoside-diphosphate kinase (ATP:UDP), EC 2.7.4.6
   ATP + UDP <=> ADP + UTP  (cytosol)
   Genes: WP_078276124.1 or WP_078276204.1

37. Nucleoside triphosphate pyrophosphorylase (utp), EC 3.6.1.8
   H2O + UTP => H+ + Diphosphate + UMP  (cytosol)
   Genes: WP_078277283.1

38. Nicotinate-nucleotide adenylyltransferase, EC 2.7.7.18
   ATP + H+ + Nicotinate D-ribonucleotide <=> Deamino-NAD+ + Diphosphate  (cytosol)
   Genes: WP_078276281.1 or WP_078276722.1

39. Nucleoside-triphosphatase (GTP), EC 3.6.5.6
   GTP + H2O => GDP + H+ + Phosphate  (cytosol)
   Genes: WP_078277592.1

40. Nucleoside triphosphate pyrophosphorylase (gtp), EC 3.6.1.8
   GTP + H2O => GMP + H+ + Diphosphate  (cytosol)
   Genes: WP_078276553.1 or WP_078277283.1

41. Nucleoside triphosphate pyrophosphorylase (atp), EC 3.6.1.8
   ATP + H2O => AMP + H+ + Diphosphate  (cytosol)
   Genes: WP_078277283.1

42. Purine-nucleoside phosphorylase (Guanosine), EC 2.4.2.15
   Guanosine + Phosphate <=> Guanine + Alpha-D-Ribose 1-phosphate  (cytosol)

43. Guanine phosphoribosyltransferase, EC 2.4.2.8
   Guanine + 5-Phospho-alpha-D-ribose 1-diphosphate => GMP + Diphosphate  (cytosol)
   Genes: WP_078277023.1

44. Purine-nucleoside phosphorylase (Inosine), EC 2.4.2.15
   Inosine + Phosphate <=> Hypoxanthine + Alpha-D-Ribose 1-phosphate  (cytosol)

45. Hypoxanthine phosphoribosyltransferase (Hypoxanthine), EC 2.4.2.8
   Hypoxanthine + 5-Phospho-alpha-D-ribose 1-diphosphate => IMP + Diphosphate  (cytosol)
   Genes: WP_078277023.1

46. Ribonucleoside-diphosphate reductase (ADP), EC 1.17.4.1
   ADP + Reduced thioredoxin => DADP + H2O + Oxidized thioredoxin  (cytosol)
   Genes: WP_078276659.1 or (WP_078276345.1 and WP_078277434.1) or (WP_078276345.1 and WP_078276659.1 and WP_078277434.1)

47. Deoxyadenylate kinase, EC 2.7.4.3
   ATP + DAMP <=> ADP + DADP  (cytosol)
   Genes: WP_078275522.1 or WP_078276204.1

48. Nucleoside-diphosphate kinase (ATP:dADP), EC 2.7.4.6
   ATP + DADP <=> ADP + DATP  (cytosol)
   Genes: WP_078276124.1 or WP_078276204.1

49. Nucleoside triphosphate pyrophosphorylase (datp), EC 3.6.1.19
   DATP + H2O => DAMP + H+ + Diphosphate  (cytosol)
   Genes: WP_078277283.1

50. Ribonucleoside-diphosphate reductase (GDP), EC 1.17.4.1
   GDP + Reduced thioredoxin => DGDP + H2O + Oxidized thioredoxin  (cytosol)
   Genes: WP_078276659.1 or (WP_078276345.1 and WP_078277434.1) or (WP_078276345.1 and WP_078276659.1 and WP_078277434.1)

51. Deoxyguanylate kinase (dGMP:ATP), EC 2.7.4.8
   ATP + DGMP <=> ADP + DGDP  (cytosol)
   Genes: WP_078276639.1

52. Nucleoside-diphosphate kinase (ATP:dGDP), EC 2.7.4.6
   ATP + DGDP <=> ADP + DGTP  (cytosol)
   Genes: WP_078276124.1 or WP_078276204.1

53. Nucleoside triphosphate pyrophosphorylase (dgtp), EC 3.6.1.19
   DGTP + H2O => DGMP + H+ + Diphosphate  (cytosol)
   Genes: WP_078276553.1 or WP_078277283.1

54. Nucleoside triphosphate tripolyhydrolase, EC 3.1.5.1
   DGTP + H2O => Deoxyguanosine + Inorganic triphosphate  (cytosol)
   Genes: WP_078277264.1

55. Ribonucleoside-diphosphate reductase (UDP), EC 1.17.4.1
   Reduced thioredoxin + UDP => DUDP + H2O + Oxidized thioredoxin  (cytosol)
   Genes: WP_078276659.1 or (WP_078276345.1 and WP_078277434.1) or (WP_078276345.1 and WP_078276659.1 and WP_078277434.1)